Secondary metabolism > phenolics > flavonoid biosynthesis > flavonol glycosides > flavonol-3-O-glycoside rhamnosyltransferase
Spirodela polyrhiza, MapMan bin assignment (PLAZA 5.0)

Identifier: 9.2.2.7.3
Parent bin: Secondary metabolism > phenolics > flavonoid biosynthesis > flavonol glycosides

Genes assigned to this bin (2):
- Spipo25G0017700
- Spipo12G0015600
